Oxidative phosphorylation in Xanthomonas campestris pv. campestris str. ATCC 33913

Class: Energy metabolism. Proteins placed by automatic annotation (unreviewed entries).

Member: cytochrome-c oxidase (EC 7.1.1.9). Genes: ctaD (XCC3832, Q8P479)
  4 Fe(II)-[cytochrome c] + O2 + 8 H(+)(in) = 4 Fe(III)-[cytochrome c] + 2 H2O + 4 H(+)(out) [RHEA:11436]
